One subsystem of KBase model GCF_000011205.1, a genome-scale metabolic model of Sulfurisphaera tokodaii str. 7: 6 reactions and 4 genes.
The model file names no subsystems; reactions are grouped by the subsystem or pathway that their identifiers have in BiGG, VMH, KEGG or MetaCyc, so a group may be only a fragment of its pathway.

reaction | equation | compartment | EC | gene rule | PMID
Thiamin hydrolase | H2O + Thiamin => H+ + Toxopyrimidine + 4-Methyl-5--2-hydroxyethyl-thiazole | cytosol | 3.5.99.2 | STK_RS03830 | -
ATP:4-amino-5-hydroxymethyl-2-methylpyrimidine 5-phosphotransferase | ATP + Toxopyrimidine <=> ADP + H+ + 4-Amino-5-phosphomethyl-2-methylpyrimidine | cytosol | 2.7.1.49 | thiD and thiD | -
ATP:4-amino-2-methyl-5-phosphomethylpyrimidine phosphotransferase | ATP + H+ + 4-Amino-5-phosphomethyl-2-methylpyrimidine <=> ADP + 4-Amino-2-methyl-5-diphosphomethylpyrimidine | cytosol | 2.7.4.7 | thiD and thiD | -
2-methyl-4-amino-5-hydroxymethylpyrimidine-diphosphate:4-methyl-5-(2-phosphoethyl)-thiazole 2-methyl-4-aminopyridine-5-methenyltransferase | 4-Methyl-5--2-phosphoethyl-thiazole + 4-Amino-2-methyl-5-diphosphomethylpyrimidine <=> PPi + Thiamine phosphate | cytosol | 2.5.1.3 | STK_RS12210 and STK_RS00980 and thiD | -
ATP:thiamin-phosphate phosphotransferase | ATP + H+ + Thiamine phosphate => ADP + TPP | cytosol | 2.7.4.16 | - | -
1-Deoxy-D-xylulose-5-phosphate pyruvate-lyase (carboxylating) | Pyruvate + H+ + Glyceraldehyde3-phosphate => CO2 + 1-deoxy-D-xylulose5-phosphate | cytosol | 2.2.1.7 | - | -

Subsystem: Thiamine metabolism